One subsystem of EMBL GEMs Derxia lacustris HL 12, a genome-scale metabolic model of Derxia lacustris HL 12: 6 reactions and 3 genes.
The model file names no subsystems; reactions are grouped by the subsystem or pathway that their identifiers have in BiGG, VMH, KEGG or MetaCyc, so a group may be only a fragment of its pathway.

1. 4-hydroxybenzoate--coenzyme A ligase, EC 6.2.1.27
   4-Hydroxybenzoate + ATP + CoA -> AMP + Diphosphate + 4 hydroxybenoyl CoA  (cytosol)
   Genes: WP_085317030.1

2. Succinyl:4-hydroxybenzoate CoA transferase
   4-Hydroxybenzoate + Succinyl-CoA <-> Succinate + 4 hydroxybenoyl CoA  (cytosol)
   Genes: WP_085314624.1

3. Succinyl:benzoate CoA transferase
   4 H+ + Succinyl-CoA + Benzoate <-> Succinate + Benzoyl-CoA  (cytosol)
   Genes: WP_085314624.1

4. Benzoylsuccinyl-CoA thiolase
   CoA + 4 H+ + O-Succinylbenzoyl-CoA <-> Succinyl-CoA + Benzoyl-CoA  (cytosol)

5. Benzaldehyde dehydrogenase, EC 1.2.1.29
   H2O + NAD+ + Benzaldehyde -> 2 H+ + NADH + Benzoate  (cytosol)
   Genes: WP_085317012.1

6. Benzoate CoA ligase, EC 6.2.1.25
   ATP + CoA + 4 H+ + Benzoate -> AMP + Diphosphate + Benzoyl-CoA  (cytosol)
   Genes: WP_085317030.1

Genes: WP_085317030.1, WP_085317012.1, WP_085314624.1

Subsystem: Aromatic Compound degradation